# Purine metabolism - Deinococcus irradiatisoli
KEGG pathway dez00230
Organism: Deinococcus irradiatisoli (Prokaryotes > Bacteria > Deinococcota > Deinococcus)
The steps and any description are KEGG's general ones. This genome's genes are matched to them by orthology.
Class: Metabolism > Nucleotide metabolism

[De novo purine biosynthesis, PRPP + glutamine => IMP (module M00048, complete in this genome)]
(1) 5-Phospho-alpha-D-ribose 1-diphosphate + L-Glutamine => 5-Phosphoribosylamine. 5-Phosphoribosylamine + Diphosphate + L-Glutamate <=> L-Glutamine + 5-Phospho-alpha-D-ribose 1-diphosphate + H2O (R01072, EC 2.4.2.14). Catalysed by amidophosphoribosyltransferase: purF (DKM44_04895).
(2) 5-Phosphoribosylamine => 5'-Phosphoribosylglycinamide. ATP + 5-Phosphoribosylamine + Glycine <=> ADP + Orthophosphate + 5'-Phosphoribosylglycinamide (R04144, EC 6.3.4.13). Catalysed by phosphoribosylamine---glycine ligase: DKM44_11455.
(3) 5'-Phosphoribosylglycinamide => 5'-Phosphoribosyl-N-formylglycinamide. 10-Formyltetrahydrofolate + 5'-Phosphoribosylglycinamide <=> Tetrahydrofolate + 5'-Phosphoribosyl-N-formylglycinamide (R04325, EC 2.1.2.2). Catalysed by phosphoribosylglycinamide formyltransferase 1: DKM44_07075.
(4) 5'-Phosphoribosyl-N-formylglycinamide => 2-(Formamido)-N1-(5'-phosphoribosyl)acetamidine. ATP + 5'-Phosphoribosyl-N-formylglycinamide + L-Glutamine + H2O <=> ADP + Orthophosphate + 2-(Formamido)-N1-(5'-phosphoribosyl)acetamidine + L-Glutamate (R04463, EC 6.3.5.3). Catalysed by phosphoribosylformylglycinamidine synthase subunit PurS: DKM44_04915; phosphoribosylformylglycinamidine synthase subunit PurQ / glutaminase: DKM44_04910; phosphoribosylformylglycinamidine synthase subunit PurL: DKM44_04900.
(5) 2-(Formamido)-N1-(5'-phosphoribosyl)acetamidine => Aminoimidazole ribotide. ATP + 2-(Formamido)-N1-(5'-phosphoribosyl)acetamidine <=> ADP + Orthophosphate + Aminoimidazole ribotide (R04208, EC 6.3.3.1). Catalysed by phosphoribosylformylglycinamidine cyclo-ligase: DKM44_06740.
(6) Aminoimidazole ribotide => 5-Carboxyamino-1-(5-phospho-D-ribosyl)imidazole. ATP + Aminoimidazole ribotide + HCO3- <=> ADP + Orthophosphate + 5-Carboxyamino-1-(5-phospho-D-ribosyl)imidazole (R07404, EC 6.3.4.18). Catalysed by 5-(carboxyamino)imidazole ribonucleotide synthase: purK (DKM44_13495).
(7) 5-Carboxyamino-1-(5-phospho-D-ribosyl)imidazole <=> 1-(5-Phospho-D-ribosyl)-5-amino-4-imidazolecarboxylate (R07405, EC 5.4.99.18). Catalysed by 5-(carboxyamino)imidazole ribonucleotide mutase: purE (DKM44_13490).
(8) 1-(5-Phospho-D-ribosyl)-5-amino-4-imidazolecarboxylate <=> 1-(5'-Phosphoribosyl)-5-amino-4-(N-succinocarboxamide)-imidazole. ATP + 1-(5-Phospho-D-ribosyl)-5-amino-4-imidazolecarboxylate + L-Aspartate <=> ADP + Orthophosphate + 1-(5'-Phosphoribosyl)-5-amino-4-(N-succinocarboxamide)-imidazole (R04591, EC 6.3.2.6). Catalysed by phosphoribosylaminoimidazole-succinocarboxamide synthase: DKM44_04920.
(9) 1-(5'-Phosphoribosyl)-5-amino-4-(N-succinocarboxamide)-imidazole <=> 1-(5'-Phosphoribosyl)-5-amino-4-imidazolecarboxamide. 1-(5'-Phosphoribosyl)-5-amino-4-(N-succinocarboxamide)-imidazole <=> Fumarate + 1-(5'-Phosphoribosyl)-5-amino-4-imidazolecarboxamide (R04559, EC 4.3.2.2). Catalysed by adenylosuccinate lyase: DKM44_11580.
(10) 1-(5'-Phosphoribosyl)-5-amino-4-imidazolecarboxamide => 1-(5'-Phosphoribosyl)-5-formamido-4-imidazolecarboxamide. 10-Formyltetrahydrofolate + 1-(5'-Phosphoribosyl)-5-amino-4-imidazolecarboxamide <=> Tetrahydrofolate + 1-(5'-Phosphoribosyl)-5-formamido-4-imidazolecarboxamide (R04560, EC 2.1.2.3). Catalysed by phosphoribosylaminoimidazolecarboxamide formyltransferase / IMP cyclohydrolase: purH (DKM44_07660).
(11) 1-(5'-Phosphoribosyl)-5-formamido-4-imidazolecarboxamide <=> IMP. IMP + H2O <=> 1-(5'-Phosphoribosyl)-5-formamido-4-imidazolecarboxamide (R01127, EC 3.5.4.10). Catalysed by phosphoribosylaminoimidazolecarboxamide formyltransferase / IMP cyclohydrolase: purH.

[Guanine ribonucleotide biosynthesis, IMP => GDP,GTP (module M00050, complete in this genome)]
(1) IMP => Xanthosine 5'-phosphate. IMP + NAD+ + H2O <=> Xanthosine 5'-phosphate + NADH + H+ (R01130, EC 1.1.1.205). Catalysed by IMP dehydrogenase: DKM44_10470.
(2) Xanthosine 5'-phosphate => GMP. ATP + Xanthosine 5'-phosphate + Ammonia <=> AMP + Diphosphate + GMP (R01230, EC 6.3.5.2). Catalysed by GMP synthase (glutamine-hydrolysing): DKM44_05995. Alternatively: ATP + Xanthosine 5'-phosphate + L-Glutamine + H2O <=> AMP + Diphosphate + GMP + L-Glutamate (R01231, EC 6.3.5.2). Catalysed by GMP synthase (glutamine-hydrolysing): DKM44_05995.
(3) GMP <=> GDP. ATP + GMP <=> ADP + GDP (R00332, EC 2.7.4.8). Catalysed by guanylate kinase: DKM44_00070.
(4) GDP <=> GTP. ATP + GDP <=> ADP + GTP (R00330, EC 2.7.4.6). Catalysed by nucleoside-diphosphate kinase: DKM44_08150.

[Adenine ribonucleotide biosynthesis, IMP => ADP,ATP (module M00049, complete in this genome)]
(1) IMP => N6-(1,2-Dicarboxyethyl)-AMP. GTP + IMP + L-Aspartate <=> GDP + Orthophosphate + N6-(1,2-Dicarboxyethyl)-AMP (R01135, EC 6.3.4.4). Catalysed by adenylosuccinate synthase: DKM44_02760.
(2) N6-(1,2-Dicarboxyethyl)-AMP => AMP. N6-(1,2-Dicarboxyethyl)-AMP <=> Fumarate + AMP (R01083, EC 4.3.2.2). Catalysed by adenylosuccinate lyase: DKM44_11580.
(3) AMP <=> ADP. ATP + AMP <=> 2 ADP (R00127, EC 2.7.4.3). Catalysed by adenylate kinase: DKM44_01620.
(4) ADP <=> ATP. ATP + NDP <=> ADP + Nucleoside triphosphate (R00331, EC 2.7.4.6). Catalysed by nucleoside-diphosphate kinase: DKM44_08150.

[Deoxyribonucleotide biosynthesis, ADP/GDP/CDP/UDP => dATP/dGTP/dCTP/dUTP (module M00053, partly present)]
(1) ADP => dADP. dADP + Thioredoxin disulfide + H2O <=> Thioredoxin + ADP (R02017, EC 1.17.4.1). Catalysed by ribonucleoside-diphosphate reductase alpha chain: DKM44_00760.
(2) dADP <=> dATP. ATP + dADP <=> ADP + dATP (R01137, EC 2.7.4.6). Catalysed by nucleoside-diphosphate kinase: DKM44_08150.
(3) New starting compound: GDP => dGDP. dGDP + Thioredoxin disulfide + H2O <=> GDP + Thioredoxin (R02019, EC 1.17.4.1). Catalysed by ribonucleoside-diphosphate reductase alpha chain: DKM44_00760.
(4) dGDP <=> dGTP. ATP + dGDP <=> ADP + dGTP (R01857, EC 2.7.4.6). Catalysed by nucleoside-diphosphate kinase: DKM44_08150.
(5) New starting compound: CDP => dCDP. dCDP + Thioredoxin disulfide + H2O <=> Thioredoxin + CDP (R02024, EC 1.17.4.1). Catalysed by ribonucleoside-diphosphate reductase alpha chain: DKM44_00760.
(6) dCDP => dCTP. ATP + dCDP <=> ADP + dCTP (R02326, EC 2.7.4.6). Catalysed by nucleoside-diphosphate kinase: DKM44_08150.
(7) New starting compound: UDP => dUDP. dUDP + Thioredoxin disulfide + H2O <=> Thioredoxin + UDP (R02018, EC 1.17.4.1). Catalysed by ribonucleoside-diphosphate reductase alpha chain: DKM44_00760.
(8) dUDP => dUTP. ATP + dUDP <=> ADP + dUTP (R02331, EC 2.7.4.6). Catalysed by nucleoside-diphosphate kinase: DKM44_08150.

[Adenine ribonucleotide degradation, AMP => Urate (module M00958, partly present)]
(1) AMP => IMP. Reaction R00181. No gene is listed for this step.
(2) IMP => Inosine. IMP + H2O <=> Inosine + Orthophosphate (R01126, EC 3.1.3.5). Catalysed by 5'/3'-nucleotidase: DKM44_03525; 5'-nucleotidase / UDP-sugar diphosphatase: DKM44_02840.
(3) From the substrate of step 1: AMP => Adenosine. AMP + H2O <=> Adenosine + Orthophosphate (R00183, EC 3.1.3.5). Catalysed by 5'/3'-nucleotidase: DKM44_03525; 5'-nucleotidase / UDP-sugar diphosphatase: DKM44_02840.
(4) Adenosine => Inosine. Adenosine + H2O <=> Inosine + Ammonia (R01560, EC 3.5.4.4). Catalysed by purine-nucleoside/S-methyl-5'-thioadenosine phosphorylase / adenosine deaminase: pgeF (DKM44_00585).
(5) Inosine <=> Hypoxanthine. Inosine + Orthophosphate <=> Hypoxanthine + alpha-D-Ribose 1-phosphate (R01863, EC 2.4.2.1). Catalysed by purine-nucleoside phosphorylase: deoD (DKM44_06045); purine-nucleoside/S-methyl-5'-thioadenosine phosphorylase / adenosine deaminase: pgeF.
(6) Hypoxanthine => Xanthine. Reaction R01768 or R01769. No gene is listed for this step.
(7) Xanthine => Urate. Reaction R02103 or R02107. No gene is listed for this step.

[Guanine ribonucleotide degradation, GMP => Urate (module M00959, partly present)]
(1) GMP => Guanosine. GMP + H2O <=> Guanosine + Orthophosphate (R01227, EC 3.1.3.5). Catalysed by 5'/3'-nucleotidase: DKM44_03525; 5'-nucleotidase / UDP-sugar diphosphatase: DKM44_02840.
(2) Guanosine <=> Guanine. Guanosine + Orthophosphate <=> Guanine + alpha-D-Ribose 1-phosphate (R02147, EC 2.4.2.1). Catalysed by purine-nucleoside phosphorylase: deoD; purine-nucleoside/S-methyl-5'-thioadenosine phosphorylase / adenosine deaminase: pgeF.
(3) Guanine => Xanthine. Reaction R01676. No gene is listed for this step.
(4) Xanthine => Urate. Reaction R02103 or R02107. No gene is listed for this step.

[Further reactions]
* D-Ribose 5-phosphate => 5-Phospho-alpha-D-ribose 1-diphosphate. ATP + D-Ribose 5-phosphate <=> AMP + 5-Phospho-alpha-D-ribose 1-diphosphate (R01049, EC 2.7.6.1). Catalysed by ribose-phosphate pyrophosphokinase: DKM44_10635.
* Adenine => Hypoxanthine. Adenine + H2O <=> Hypoxanthine + Ammonia (R01244, EC 3.5.4.2). Catalysed by adenine deaminase: DKM44_10000.
* Hypoxanthine => IMP. IMP + Diphosphate <=> Hypoxanthine + 5-Phospho-alpha-D-ribose 1-diphosphate (R01132, EC 2.4.2.8). Catalysed by hypoxanthine phosphoribosyltransferase: hpt (DKM44_10410).
* Adenine <=> Deoxyadenosine. Deoxyadenosine + Orthophosphate <=> Adenine + 2-Deoxy-D-ribose 1-phosphate (R02557, EC 2.4.2.1). Catalysed by purine-nucleoside phosphorylase: deoD.
* Deoxyadenosine => dAMP. ATP + Deoxyadenosine <=> ADP + dAMP (R02089, EC 2.7.1.76). Catalysed by deoxyadenosine/deoxycytidine kinase: DKM44_01090.
* dAMP <=> dADP. ATP + dAMP <=> ADP + dADP (R01547, EC 2.7.4.3). Catalysed by adenylate kinase: DKM44_01620.
* dAMP <=> Deoxyadenosine. dAMP + H2O <=> Deoxyadenosine + Orthophosphate (R02088, EC 3.1.3.5). Catalysed by 5'/3'-nucleotidase: DKM44_03525; 5'-nucleotidase / UDP-sugar diphosphatase: DKM44_02840.
* Deoxyinosine <=> Hypoxanthine. Deoxyinosine + Orthophosphate <=> Hypoxanthine + 2-Deoxy-D-ribose 1-phosphate (R02748, EC 2.4.2.1). Catalysed by purine-nucleoside phosphorylase: deoD.
* Adenosine <=> Adenine. Adenosine + Orthophosphate <=> Adenine + alpha-D-Ribose 1-phosphate (R01561, EC 2.4.2.1). Catalysed by purine-nucleoside phosphorylase: deoD; purine-nucleoside/S-methyl-5'-thioadenosine phosphorylase / adenosine deaminase: pgeF.
* Xanthine => Xanthosine 5'-phosphate. Xanthosine 5'-phosphate + Diphosphate <=> Xanthine + 5-Phospho-alpha-D-ribose 1-diphosphate (R02142, EC 2.4.2.22, 2.4.2.8). Catalysed by hypoxanthine phosphoribosyltransferase: hpt; xanthine phosphoribosyltransferase: xpt (DKM44_10570).
* Xanthosine 5'-phosphate => Xanthosine. Xanthosine 5'-phosphate + H2O <=> Xanthosine + Orthophosphate (R02719, EC 3.1.3.5). Catalysed by 5'/3'-nucleotidase: DKM44_03525; 5'-nucleotidase / UDP-sugar diphosphatase: DKM44_02840.
* Xanthosine <=> Xanthine. Xanthosine + Orthophosphate <=> Xanthine + alpha-D-Ribose 1-phosphate (R02297, EC 2.4.2.1). Catalysed by purine-nucleoside phosphorylase: deoD.
* Urea => HCO3- + Ammonia. Urea + 2 H2O <=> HCO3- + 2 Ammonia (R13420, EC 3.5.1.5). Catalysed by urease subunit alpha: ureC (DKM44_13700); urease subunit gamma/beta: DKM44_13695.
* Guanine => GMP. GMP + Diphosphate <=> Guanine + 5-Phospho-alpha-D-ribose 1-diphosphate (R01229, EC 2.4.2.22, 2.4.2.8). Catalysed by hypoxanthine phosphoribosyltransferase: hpt; xanthine phosphoribosyltransferase: xpt.
* dGTP => dGMP. dGTP + H2O <=> dGMP + Diphosphate (R01855, EC 3.6.1.-). Catalysed by XTP/dITP diphosphohydrolase: rdgB (DKM44_08055).
* dGMP <=> Deoxyguanosine. dGMP + H2O <=> Deoxyguanosine + Orthophosphate (R01968, EC 3.1.3.5). Catalysed by 5'/3'-nucleotidase: DKM44_03525; 5'-nucleotidase / UDP-sugar diphosphatase: DKM44_02840.
* dGMP <=> dGDP. ATP + dGMP <=> ADP + dGDP (R02090, EC 2.7.4.8). Catalysed by guanylate kinase: DKM44_00070.
* N6-Succino-2-amino-2'-deoxyadenylate => dZMP. N6-Succino-2-amino-2'-deoxyadenylate <=> dZMP + Fumarate (R12851, EC 4.3.2.2). Catalysed by adenylosuccinate lyase: DKM44_11580.
* dZMP => dZDP. dZMP + ATP <=> dZDP + ADP (R12852, EC 2.7.4.8). Catalysed by guanylate kinase: DKM44_00070.
* dZDP => dZTP. dZDP + ATP <=> dZTP + ADP (R12853, EC 2.7.4.6). Catalysed by nucleoside-diphosphate kinase: DKM44_08150.
* Deoxyguanosine <=> Guanine. Deoxyguanosine + Orthophosphate <=> Guanine + 2-Deoxy-D-ribose 1-phosphate (R01969, EC 2.4.2.1). Catalysed by purine-nucleoside phosphorylase: deoD.
* dGTP => Deoxyguanosine. dGTP + H2O <=> Deoxyguanosine + Triphosphate (R01856, EC 3.1.5.1). Catalysed by dGTPase: DKM44_10140.
* GTP => Guanosine 3'-diphosphate 5'-triphosphate. ATP + GTP <=> AMP + Guanosine 3'-diphosphate 5'-triphosphate (R00429, EC 2.7.6.5). Catalysed by GTP diphosphokinase / guanosine-3',5'-bis(diphosphate) 3'-diphosphatase: DKM44_12325.
* Guanosine 3'-diphosphate 5'-triphosphate <=> Guanosine 3',5'-bis(diphosphate). Guanosine 3'-diphosphate 5'-triphosphate + H2O <=> Guanosine 3',5'-bis(diphosphate) + Orthophosphate (R03409, EC 3.6.1.11, 3.6.1.40). Catalysed by exopolyphosphatase / guanosine-5'-triphosphate,3'-diphosphate pyrophosphatase: DKM44_11085.
* Guanosine 3',5'-bis(diphosphate) <=> GDP. Guanosine 3',5'-bis(diphosphate) + H2O <=> GDP + Diphosphate (R00336, EC 3.1.7.2). Catalysed by GTP diphosphokinase / guanosine-3',5'-bis(diphosphate) 3'-diphosphatase: DKM44_12325.
* IDP <=> ITP. ATP + IDP <=> ADP + ITP (R00722, EC 2.7.4.6). Catalysed by nucleoside-diphosphate kinase: DKM44_08150.
* ITP => IMP. ITP + H2O <=> IMP + Diphosphate (R00720, EC 3.6.1.66). Catalysed by XTP/dITP diphosphohydrolase: rdgB.
* ADP-ribose => D-Ribose 5-phosphate. ADP-ribose + H2O <=> AMP + D-Ribose 5-phosphate (R01054, EC 3.6.1.13, 3.6.1.-). Catalysed by ADP-ribose diphosphatase: DKM44_00635, DKM44_06020.
* alpha-D-Ribose 1-phosphate <=> D-Ribose 5-phosphate (R01057, EC 5.4.2.2, 5.4.2.7). Catalysed by phosphoglucomutase: DKM44_10600; phosphopentomutase: DKM44_06650.
* XTP => Xanthosine 5'-phosphate. XTP + H2O <=> Xanthosine 5'-phosphate + Diphosphate (R02720, EC 3.6.1.66). Catalysed by XTP/dITP diphosphohydrolase: rdgB.
* dIDP <=> dITP. ATP + dIDP <=> ADP + dITP (R03530, EC 2.7.4.6). Catalysed by nucleoside-diphosphate kinase: DKM44_08150.
* dITP => 2'-Deoxyinosine 5'-phosphate. dITP + H2O <=> 2'-Deoxyinosine 5'-phosphate + Diphosphate (R03531, EC 3.6.1.66). Catalysed by XTP/dITP diphosphohydrolase: rdgB.
* 2',3'-Cyclic AMP => 3'-AMP. 2',3'-Cyclic AMP + H2O <=> 3'-AMP (R03537, EC 3.1.4.16). Catalysed by 2',3'-cyclic-nucleotide 2'-phosphodiesterase / 3'-nucleotidase: cpdB (DKM44_12095); 2',3'-cyclic-nucleotide 2'-phosphodiesterase / phosphoenolpyruvate phosphatase: DKM44_09520.
* 3'-AMP => Adenosine. 3'-AMP + H2O <=> Adenosine + Orthophosphate (R01562, EC 3.1.3.6). Catalysed by 2',3'-cyclic-nucleotide 2'-phosphodiesterase / 3'-nucleotidase: cpdB; 5'/3'-nucleotidase: DKM44_03525.
* 2',3'-Cyclic GMP => Guanosine 3'-phosphate. 2',3'-Cyclic GMP + H2O <=> Guanosine 3'-phosphate (R05135, EC 3.1.4.16). Catalysed by 2',3'-cyclic-nucleotide 2'-phosphodiesterase / 3'-nucleotidase: cpdB; 2',3'-cyclic-nucleotide 2'-phosphodiesterase / phosphoenolpyruvate phosphatase: DKM44_09520.
* Guanosine 3'-phosphate => Guanosine. Guanosine 3'-phosphate + H2O <=> Guanosine + Orthophosphate (R02148, EC 3.1.3.6). Catalysed by 2',3'-cyclic-nucleotide 2'-phosphodiesterase / 3'-nucleotidase: cpdB; 5'/3'-nucleotidase: DKM44_03525.
* Sulfate => Adenylyl sulfate. ATP + Sulfate <=> Diphosphate + Adenylyl sulfate (R00529, EC 2.7.7.4). Catalysed by sulfate adenylyltransferase: sat (DKM44_04540).
* Adenylyl sulfate => 3'-Phosphoadenylyl sulfate. ATP + Adenylyl sulfate <=> ADP + 3'-Phosphoadenylyl sulfate (R00509, EC 2.7.1.25). Catalysed by adenylylsulfate kinase: cysC (DKM44_04550).

[Modules complete in this genome]
* De novo purine biosynthesis, PRPP + glutamine => IMP (M00048)
* Adenine ribonucleotide biosynthesis, IMP => ADP,ATP (M00049)
* Guanine ribonucleotide biosynthesis, IMP => GDP,GTP (M00050)
* PRPP biosynthesis, ribose-5P => PRPP (M00005)
